Peroxisomal beta-oxidation of tetracosanoyl-CoA
Organism: Gallus gallus. WikiPathways WP1941.
This pathway was inferred from Homo sapiens pathway WP1941.gpml (WP1941_r139661) with a 100.0% conversion rate.
Classified as: fatty acid beta degradation pathway

Interactions (the order is not curated; it follows the arrows of the diagram):
1. [Peroxisomal beta-oxidation of hexacosanoyl-CoA] [peroxisome] => tetracosanoyl-CoA [peroxisome]
2. tetracosanoyl-CoA [peroxisome] + O₂ [peroxisome] -> (2E)-tetracosenoyl-CoA [peroxisome] + H₂O₂ [peroxisome] (catalysed by ACOX1 [peroxisome])
3. (2E)-tetracosenoyl-CoA [peroxisome] + H₂O [peroxisome] -> 3-hydroxytetracosanoyl-CoA [peroxisome] (catalysed by HSD17B4 [peroxisome])
4. 3-hydroxytetracosanoyl-CoA [peroxisome] + NAD+ [peroxisome] -> 3-ketotetracosanoyl-CoA [peroxisome] + NADH [peroxisome] (catalysed by HSD17B4 [peroxisome])
5. 3-ketotetracosanoyl-CoA [peroxisome] + CoA-SH [peroxisome] -> docosanoyl-CoA [peroxisome] + acetyl-CoA [peroxisome] (catalysed by ACAA1 [peroxisome], SCP2 [peroxisome])
6. docosanoyl-CoA [peroxisome] => [Peroxisomal beta-oxidation of docosanoyl-CoA] [peroxisome]

Genes and proteins (4): HSD17B4, ACAA1, SCP2, ACOX1

Metabolites: NAD+, O₂, tetracosanoyl-CoA, docosanoyl-CoA, acetyl-CoA, H₂O, CoA-SH, 3-hydroxytetracosanoyl-CoA, (2E)-tetracosenoyl-CoA, H₂O₂, 3-ketotetracosanoyl-CoA, NADH

Linked pathways: Peroxisomal beta-oxidation of hexacosanoyl-CoA; Peroxisomal beta-oxidation of docosanoyl-CoA
Diagram labels: Peroxisome